iMK735 (YeastsModels): GlycolysisGluconeogenesis
Organism: Yarrowia lipolytica CLIB122
24 reactions and 20 genes.

1. enolase, EC 4.2.1.11
   D Glycerate 2 phosphate <-> H2O + Phosphoenolpyruvate  (cytosol)
   Genes: YALI0F16819g

2. pyruvate kinase, EC 2.7.1.40
   ADP + H + Phosphoenolpyruvate -> ATP + Pyruvate  (cytosol)
   Genes: YALI0F09185g

3. D Fructose 1 phosphate D glyceraldehyde 3 phosphate lyase, EC 4.1.2.13
   D Fructose 1 phosphate <-> Dihydroxyacetone phosphate + D Glyceraldehyde  (cytosol)
   Genes: YALI0E26004g

4. fructose bisphosphate aldolase, EC 4.1.2.13
   D Fructose 1 6 bisphosphate <-> Dihydroxyacetone phosphate + Glyceraldehyde 3 phosphate  (cytosol)
   Genes: YALI0E26004g

5. Sedoheptulose 1 7 bisphosphate D glyceraldehyde 3 phosphate lyase, EC 4.1.2.13
   Sedoheptulose 1 7 bisphosphate <-> Dihydroxyacetone phosphate + D Erythrose 4 phosphate  (cytosol)
   Genes: YALI0E26004g

6. triose phosphate isomerase, EC 5.3.1.1
   Dihydroxyacetone phosphate <-> Glyceraldehyde 3 phosphate  (cytosol)
   Genes: YALI0F01584g and YALI0F05214g

7. glyceraldehyde 3 phosphate dehydrogenase, EC 1.2.1.12
   Glyceraldehyde 3 phosphate + NAD+ + Phosphate <-> 3 Phospho D glyceroyl phosphate + H + Nicotinamide adenine dinucleotide reduced  (cytosol)
   Genes: YALI0C06369g

8. Diphosphoglyceromutase, EC 5.4.2.11
   3 Phospho D glyceroyl phosphate <-> 2 3 Disphospho D glycerate + H  (cytosol)
   Genes: (YALI0B02728g) or (YALI0D09229g and YALI0D09229g)

9. phosphoglycerate kinase, EC 2.7.2.3
   3 Phospho D glycerate + ATP <-> 3 Phospho D glyceroyl phosphate + ADP  (cytosol)
   Genes: YALI0D12400g

10. Fructose 2 6 bisphosphate 2 phosphatase, EC 3.1.3.46
   D Fructose 2 6 bisphosphate + H2O -> D Fructose 6 phosphate + Phosphate  (cytosol)
   Genes: YALI0E17633g

11. phosphofructokinase, EC 2.7.1.11
   ATP + D Fructose 6 phosphate -> ADP + D Fructose 1 6 bisphosphate + H  (cytosol)
   Genes: YALI0D16357g

12. fructose bisphosphatase, EC 3.1.3.11
   D Fructose 1 6 bisphosphate + H2O -> D Fructose 6 phosphate + Phosphate  (cytosol)
   Genes: YALI0A15972g

13. glucose 6 phosphate isomerase, EC 5.3.1.9
   D Glucose 6 phosphate <-> D Fructose 6 phosphate  (cytosol)
   Genes: YALI0F07711g

14. Glucokinase, EC 2.7.1.2
   ATP + D Glucose -> ADP + beta D glucose 6 phosphate + H  (cytosol)
   Genes: YALI0E15488g

15. Glucose 6 phosphate isomerase, EC 5.3.1.9
   D Glucose 6 phosphate <-> beta D glucose 6 phosphate  (cytosol)
   Genes: YALI0F07711g

16. Glucose 6 phosphate isomerase, EC 5.3.1.9
   beta D glucose 6 phosphate <-> beta D Fructose 6 phosphate  (cytosol)
   Genes: YALI0F07711g

17. hexokinase D glucoseATP, EC 2.7.1.1
   ATP + D Glucose -> ADP + D Glucose 6 phosphate + H  (cytosol)
   Genes: (YALI0B22308g) or (YALI0E15488g) or (YALI0E20207g)

18. hexokinase D mannoseATP, EC 2.7.1.7
   ATP + D Mannose -> ADP + H + D Mannose 6 phosphate  (cytosol)
   Genes: YALI0B22308g

19. hexokinase D fructoseATP, EC 2.7.1.1
   ATP + D Fructose -> ADP + D Fructose 6 phosphate + H  (cytosol)
   Genes: YALI0B22308g

20. pyruvate dehydrogenase dihydrolipoamide dehydrogenase, EC 1.8.1.4
   Dihydrolipoamide + NAD+ -> H + Lipoamide + Nicotinamide adenine dinucleotide reduced  (mitochondria)
   Genes: YALI0D20768g

21. pyruvate dehydrogenase, EC 1.2.4.1
   CoA + NAD+ + Pyruvate -> Acetyl CoA + CO2 + Nicotinamide adenine dinucleotide reduced  (mitochondria)
   Genes: YALI0E27005g and YALI0F20702g

22. Phosphofructokinase, EC 2.7.1.11
   ATP + D Tagatose 6 phosphate -> ADP + H + D Tagatose 1 6 biphosphate  (cytosol)
   Genes: YALI0D16357g

23. phosphofructokinase s7p, EC 2.7.1.11
   ATP + Sedoheptulose 7 phosphate -> ADP + H + Sedoheptulose 1 7 bisphosphate  (cytosol)
   Genes: YALI0D16357g Closed in the default model.

24. phosphoglycerate mutase, EC 5.4.2.1
   D Glycerate 2 phosphate <-> 3 Phospho D glycerate  (cytosol)
   Genes: (YALI0B02728g) or (YALI0D09229g) or (YALI0D16445g)

Genes: YALI0B02728g, YALI0D09229g, YALI0F16819g, YALI0E26004g, YALI0A15972g, YALI0E17633g, YALI0F07711g, YALI0C06369g, YALI0E15488g, YALI0B22308g, YALI0E20207g, YALI0D20768g, YALI0E27005g, YALI0F20702g, YALI0D16357g, YALI0D12400g, YALI0D16445g, YALI0F09185g, YALI0F01584g, YALI0F05214g